Clusters of the STRING functional association network
Organism: Pediococcus acidilactici
Each line gives the genes, then the name.

AOW74352.1, AOW74353.1, AOW74354.1, AOW74355.1, AOW74816.1, AOW75386.1, AOW74817.1, AOW74818.1, AOW74819.1, AOW74901.1, AOW74902.1, AOW74903.1 -> Mostly uncharacterized, incl. Glycoside hydrolase, family 43, and EF-Hand 1, calcium-binding site
AOW74353.1, AOW74354.1, AOW74355.1, AOW74901.1, AOW74902.1, AOW74903.1 -> Mixed, incl. Glycoside hydrolase, family 43, and Domain of unknown function DUF4162
AOW74816.1, AOW75386.1, AOW74817.1, AOW74818.1, AOW74819.1 -> Transcription regulator HTH, GntR, and Signal
AOW73864.1, thiE, thiS, AOW73867.1, thiG, AOW75355.1, AOW73869.1, AOW74238.1, truA, ecfT, ecfA, cbiO, AOW74350.1, AOW74470.1, thiD, AOW74974.1, AOW74998.1, AOW74999.1, AOW75000.1, AOW75207.1, AOW75208.1, AOW75209.1, thiM, AOW75261.1, thiE-2, tenA -> Mixed, incl. Thiamine biosynthetic process, and ABC transporter, CbiO/EcfA subunit
AOW74238.1, truA, ecfT, ecfA, cbiO, AOW74470.1, AOW74974.1, AOW74998.1, AOW74999.1, AOW75000.1, AOW75207.1, AOW75208.1, AOW75209.1 -> Mixed, incl. ABC transporter, CbiO/EcfA subunit, and Cobalt transport protein
AOW74974.1, AOW74998.1, AOW74999.1, AOW75000.1, AOW75207.1, AOW75208.1, AOW75209.1 -> Mixed, incl. Cobalt transport protein, and ABC transporter, CbiO/EcfA subunit
AOW74238.1, ecfT, ecfA, cbiO, AOW74470.1 -> ABC transporter, CbiO/EcfA subunit, and Vitamin transport
thiE, thiS, AOW73867.1, thiG, AOW75355.1, AOW73869.1, thiD, thiM, AOW75261.1, thiE-2, tenA -> Thiamine biosynthetic process, and Ligase activity, forming carbon-sulfur bonds
thiE, thiD, thiM, AOW75261.1, thiE-2, tenA -> Thiamine biosynthetic process
thiS, AOW73867.1, thiG, AOW75355.1, AOW73869.1 -> Sulfur relay system, and Schiff base
recG, plsX, ftsY, AOW73695.1, ffh -> Protein targeting to ER, and Sigma-70, region 4
AOW73802.1, AOW74062.1, AOW74341.1, AOW74342.1, AOW74343.1, AOW74344.1, AOW74345.1, AOW74346.1, A4V11_05495, AOW74610.1, AOW74611.1, AOW74612.1, AOW74613.1, AOW74614.1, AOW74615.1, AOW74616.1, A4V11_06615, AOW74703.1, AOW74704.1, AOW74794.1, AOW74795.1, AOW74796.1, AOW74797.1, AOW74798.1, AOW74802.1, AOW74803.1, AOW74804.1, AOW74805.1, AOW74806.1, AOW74807.1, AOW74808.1, AOW74910.1, AOW74911.1, AOW74912.1, AOW74928.1, AOW75032.1, AOW75033.1, AOW75119.1, AOW75120.1, AOW75121.1, AOW75397.1, AOW75123.1, AOW75124.1, AOW75222.1, AOW75223.1, AOW75224.1, AOW75246.1, AOW75292.1, AOW75293.1, AOW75294.1, AOW75295.1, AOW75296.1, AOW75297.1 -> Mixed, incl. Cation transport, and Suppression of phagosomal maturation
AOW74062.1, AOW74341.1, AOW74342.1, AOW74343.1, AOW74344.1, AOW74345.1, AOW74346.1, A4V11_05495, AOW74610.1, AOW74611.1, AOW74612.1, AOW74613.1, AOW74614.1, AOW74615.1, AOW74616.1, A4V11_06615, AOW74703.1, AOW74704.1, AOW74794.1, AOW74795.1, AOW74796.1, AOW74797.1, AOW74798.1, AOW74802.1, AOW74803.1, AOW74804.1, AOW74805.1, AOW74806.1, AOW74807.1, AOW74808.1, AOW75119.1, AOW75120.1, AOW75121.1, AOW75397.1, AOW75123.1, AOW75124.1, AOW75246.1, AOW75292.1, AOW75293.1, AOW75294.1, AOW75295.1, AOW75296.1, AOW75297.1 -> Mixed, incl. Cation transport, and Cupredoxin
AOW74062.1, AOW74341.1, AOW74342.1, AOW74343.1, AOW74344.1, AOW74345.1, AOW74346.1, A4V11_06615, AOW74703.1, AOW74704.1, AOW74802.1, AOW74803.1, AOW74804.1, AOW74805.1, AOW74806.1, AOW74807.1, AOW74808.1, AOW75119.1, AOW75120.1, AOW75121.1, AOW75397.1, AOW75123.1, AOW75124.1, AOW75292.1, AOW75293.1, AOW75294.1, AOW75295.1, AOW75296.1, AOW75297.1 -> Mixed, incl. Cupredoxin, and Transition metal ion transport
AOW74062.1, A4V11_06615, AOW74703.1, AOW74704.1, AOW74802.1, AOW74803.1, AOW74804.1, AOW74805.1, AOW74806.1, AOW74807.1, AOW74808.1, AOW75119.1, AOW75120.1, AOW75121.1, AOW75397.1, AOW75123.1, AOW75124.1, AOW75292.1, AOW75293.1, AOW75294.1, AOW75295.1, AOW75296.1, AOW75297.1 -> Mixed, incl. Cupredoxin, and Transition metal ion transport
AOW74062.1, AOW75119.1, AOW75120.1, AOW75121.1, AOW75397.1, AOW75123.1, AOW75124.1, AOW75292.1, AOW75293.1, AOW75294.1, AOW75295.1, AOW75296.1, AOW75297.1 -> Mixed, incl. Cupredoxin, and P-type ATPase, subfamily IB
AOW74062.1, AOW75119.1, AOW75120.1, AOW75121.1, AOW75397.1 -> Mixed, incl. Ferritin-like, and P-type ATPase, subfamily IB
AOW75292.1, AOW75293.1, AOW75294.1, AOW75295.1, AOW75296.1, AOW75297.1 -> Mixed, incl. Cupredoxin-like domain, and P-type ATPase, subfamily IB
AOW74804.1, AOW74805.1, AOW74806.1, AOW74807.1, AOW74808.1 -> VIT family, and NRAMP family
AOW74341.1, AOW74342.1, AOW74343.1, AOW74344.1, AOW74345.1, AOW74346.1 -> Mixed, incl. Threonine/Serine exporter, ThrE, and Cold shock, CspA
A4V11_05495, AOW74610.1, AOW74611.1, AOW74612.1, AOW74613.1, AOW74614.1, AOW74615.1, AOW74616.1, AOW74794.1, AOW74795.1, AOW74796.1, AOW74797.1, AOW74798.1, AOW75246.1 -> Mixed, incl. Cro/C1-type helix-turn-helix domain, and ABC-2 transporter
AOW74610.1, AOW74611.1, AOW74612.1, AOW74613.1, AOW74614.1, AOW74615.1, AOW74616.1 -> Mixed, incl. ABC-2 transporter, and Protein phosphopantetheinylation
AOW74794.1, AOW74795.1, AOW74796.1, AOW74797.1, AOW74798.1, AOW75246.1 -> Mixed, incl. CorA, cytoplasmic domain, and Regulation of growth
AOW73802.1, AOW74910.1, AOW74911.1, AOW74912.1, AOW74928.1, AOW75032.1, AOW75033.1 -> Mixed, incl. Drug resistance transporter EmrB-like, and EamA domain
yidC, yidD, rho, yidC-2, rnpA -> Protein carrier chaperone, and Cold shock domain
AOW73951.1, AOW73957.1, AOW73958.1, AOW73959.1, AOW73961.1, AOW73962.1, AOW73963.1, AOW73964.1, AOW73965.1, AOW73966.1, AOW73967.1, AOW74550.1, AOW74551.1, AOW74552.1, amaP, AOW74554.1, AOW74789.1, AOW74790.1, AOW74841.1, AOW74842.1, AOW74843.1, AOW74858.1, AOW74859.1, AOW74860.1, AOW75225.1, AOW75242.1, A4V11_09475, AOW75259.1, AOW75283.1 -> Mixed, incl. Transglycosylase associated protein, and Cellular response to chemical stimulus
AOW73951.1, AOW73957.1, AOW73958.1, AOW73959.1, AOW74550.1, AOW74551.1, AOW74552.1, amaP, AOW74554.1, AOW74841.1, AOW74842.1, AOW74843.1, AOW74858.1, AOW74859.1, AOW74860.1, AOW75242.1, A4V11_09475, AOW75259.1 -> Mixed, incl. Transglycosylase associated protein, and Alkaline shock protein Asp23
AOW73951.1, AOW73957.1, AOW73958.1, AOW73959.1, AOW74550.1, AOW74551.1, AOW74552.1, amaP, AOW74554.1, AOW75242.1, A4V11_09475, AOW75259.1 -> Mixed, incl. Transglycosylase associated protein, and Alkaline shock protein Asp23
AOW74550.1, AOW74551.1, AOW74552.1, amaP, AOW74554.1 -> Alkaline shock protein Asp23, and Transglycosylase-associated protein
AOW74841.1, AOW74842.1, AOW74843.1, AOW74858.1, AOW74859.1, AOW74860.1 -> Mixed, incl. Ferritin-like, and CorA, transmembrane region
AOW73961.1, AOW73962.1, AOW73963.1, AOW73964.1, AOW73965.1, AOW73966.1, AOW73967.1, AOW74789.1, AOW74790.1, AOW75225.1, AOW75283.1 -> Mixed, incl. Succinyl-diaminopimelate desuccinylase activity, and Cellular response to chemical stimulus
AOW73962.1, AOW73963.1, AOW73965.1, AOW73966.1, AOW73967.1 -> Mixed, incl. LytTR DNA-binding domain, and Phospholipase_D-nuclease N-terminal
AOW73505.1, AOW73507.1, AOW73508.1, AOW73509.1, AOW73510.1, AOW73798.1, AOW73799.1, yjeM, AOW73883.1, AOW75356.1, AOW74122.1, AOW75370.1, AOW74247.1, A4V11_06190, AOW74624.1, argF, AOW74781.1, arcA, AOW74783.1, AOW74784.1, AOW74785.1, AOW74786.1, AOW74787.1, AOW74788.1, AOW74883.1, AOW74884.1, aguA, aguA-2, AOW74886.1, AOW74887.1, AOW74963.1, AOW74964.1, AOW74965.1, AOW75100.1, AOW75289.1, AOW75291.1 -> Mixed, incl. Amino acid/polyamine transporter I, and Alpha-amino acid catabolic process
A4V11_06190, AOW74624.1, argF, AOW74781.1, arcA, AOW74783.1, AOW74784.1, AOW74785.1, AOW74786.1, AOW74787.1, AOW74788.1, AOW74883.1, AOW74884.1, aguA, aguA-2, AOW74886.1, AOW74887.1, AOW74963.1, AOW74964.1, AOW74965.1 -> Mixed, incl. Arginine metabolic process, and Agmatine deiminase
argF, AOW74781.1, arcA, AOW74783.1, AOW74784.1, AOW74785.1, AOW74786.1, AOW74787.1, AOW74788.1, AOW74963.1, AOW74964.1, AOW74965.1 -> Mixed, incl. Arginine catabolic process, and Amino acid kinase family
argF, AOW74781.1, arcA, AOW74783.1, AOW74784.1, AOW74785.1 -> Arginine catabolic process, and Amino acid kinase family
A4V11_06190, AOW74624.1, AOW74883.1, AOW74884.1, aguA, aguA-2, AOW74886.1 -> Mixed, incl. Polyamine metabolic process, and Amino acid permease
AOW73505.1, AOW73507.1, AOW73508.1, AOW73509.1, AOW73510.1, yjeM, AOW73883.1, AOW75356.1, AOW74122.1, AOW75370.1, AOW74247.1, AOW75100.1, AOW75289.1, AOW75291.1 -> Mixed, incl. Amino acid/polyamine transporter I, and Alanine dehydrogenase
AOW73507.1, AOW73508.1, AOW73509.1, AOW73510.1, yjeM -> Mixed, incl. Peptide transport, and Cation efflux transmembrane domain superfamily
gmk, AOW73870.1, pyrG, AOW74529.1, AOW75101.1, AOW75102.1 -> CTP metabolic process, and GDP metabolic process
